Organism: Actinidia rufa. Proteins placed by automatic annotation (unreviewed entries).

Sub-pathway: putrescine from L-ornithine
Step 1 of 1: ornithine decarboxylase (EC 4.1.1.17). Genes: Acr_04g0010190 (A0A7J0EII8)
  L-ornithine + H(+) = putrescine + CO2 [RHEA:22964]

Pathway: putrescine biosynthesis via L-ornithine pathway (amine and polyamine biosynthesis) in Actinidia rufa.
